Pathway: Lysine biosynthesis - Candidatus Electrothrix aestuarii
KEGG pathway eaj00300
Organism: Candidatus Electrothrix aestuarii (Prokaryotes > Bacteria > Thermodesulfobacteriota > Electrothrix)
Genes are placed on KEGG's reference pathway by orthology. The organism may not use every step.
Only part of this genome's gene assignments is listed here.
Class: Metabolism > Amino acid metabolism

## Lysine biosynthesis, DAP aminotransferase pathway, aspartate => lysine (module M00527, complete in this genome)
Step 1: L-Aspartate => 4-Phospho-L-aspartate. ATP + L-Aspartate <=> ADP + 4-Phospho-L-aspartate (R00480, EC 2.7.2.4). Catalysed by aspartate kinase: Q3M24_20420.
Step 2: 4-Phospho-L-aspartate => L-Aspartate 4-semialdehyde. L-Aspartate 4-semialdehyde + Orthophosphate + NADP+ <=> 4-Phospho-L-aspartate + NADPH + H+ (R02291, EC 1.2.1.11). Catalysed by aspartate-semialdehyde dehydrogenase: asd (Q3M24_15695).
Step 3: L-Aspartate 4-semialdehyde => (2S,4S)-4-Hydroxy-2,3,4,5-tetrahydrodipicolinate. L-Aspartate 4-semialdehyde + Pyruvate <=> (2S,4S)-4-Hydroxy-2,3,4,5-tetrahydrodipicolinate + H2O (R10147, EC 4.3.3.7). Catalysed by 4-hydroxy-tetrahydrodipicolinate synthase: dapA (Q3M24_07275).
Step 4: (2S,4S)-4-Hydroxy-2,3,4,5-tetrahydrodipicolinate => 2,3,4,5-Tetrahydrodipicolinate. 2,3,4,5-Tetrahydrodipicolinate + NAD+ + H2O <=> (2S,4S)-4-Hydroxy-2,3,4,5-tetrahydrodipicolinate + NADH + H+ (R04198, EC 1.17.1.8). Catalysed by 4-hydroxy-tetrahydrodipicolinate reductase: dapB (Q3M24_07310). Alternatively: 2,3,4,5-Tetrahydrodipicolinate + NADP+ + H2O <=> (2S,4S)-4-Hydroxy-2,3,4,5-tetrahydrodipicolinate + NADPH + H+ (R04199, EC 1.17.1.8). Catalysed by 4-hydroxy-tetrahydrodipicolinate reductase: dapB.
Step 5: 2,3,4,5-Tetrahydrodipicolinate <=> LL-2,6-Diaminoheptanedioate. Reaction R07613.
Step 6: LL-2,6-Diaminoheptanedioate <=> meso-2,6-Diaminoheptanedioate (R02735, EC 5.1.1.7). Catalysed by diaminopimelate epimerase: dapF (Q3M24_07270).
Step 7: meso-2,6-Diaminoheptanedioate => L-Lysine. Reaction R00451.

## Further reactions
L-Homoserine <=> L-Aspartate 4-semialdehyde. L-Homoserine + NAD+ <=> L-Aspartate 4-semialdehyde + NADH + H+ (R01773, EC 1.1.1.3). Catalysed by homoserine dehydrogenase: Q3M24_10550.
L-Homoserine <=> L-Aspartate 4-semialdehyde. L-Homoserine + NADP+ <=> L-Aspartate 4-semialdehyde + NADPH + H+ (R01775, EC 1.1.1.3). Catalysed by homoserine dehydrogenase: Q3M24_10550.

## Modules complete in this genome
Lysine biosynthesis, DAP aminotransferase pathway, aspartate => lysine (M00527)
